# Peroxisome - Camelus ferus (Wild Bactrian camel)
KEGG pathway cfr04146
Organism: Camelus ferus (Wild Bactrian camel) (Eukaryotes > Animals > Mammals > Artiodactyla)
Derived from the reference map by orthology, which does not show that the pathway is active here.
Class: Cellular Processes > Transport and catabolism

Peroxisomes are essential organelles that play a key role in redox signalling and lipid homeostasis. They contribute to many crucial metabolic processes such as fatty acid oxidation, biosynthesis of ether lipids and free radical detoxification. The biogenesis of peroxisomes starts with the early peroxins PEX3, PEX16 and PEX19 and proceeds via several steps. The import of membrane proteins into peroxisomes needs PEX19 for recognition, targeting and insertion via docking at PEX3. Matrix proteins in the cytosol are recognized by peroxisomal targeting signals (PTS) and transported to the docking complex at the peroxisomal membrane. Peroxisomes' deficiencies lead to severe and often fatal inherited peroxisomal disorders (PD). PDs are usually classified in two groups. The first group is disorders of peroxisome biogenesis which include Zellweger syndrome, and the second group is single peroxisomal enzyme deficiencies.

Interactions and regulation (reference wiring, genes placed by orthology)
- Key: -> activation, -| inhibition, => induced expression, =| repressed expression, --- binding, -+- dissociation, ..> indirect effect, -/- lost interaction, ... state change.
- PEX1 is linked to PEX6 (relation type not given)
- PEX6 is linked to PEX26 (relation type not given)
- PEX7 is linked to PEX5/PEX5L (relation type not given)
- PEX5/PEX5L is linked to PEX14 (relation type not given)
- PEX13 is linked to PEX14 (relation type not given)

Genes
- PEX16 (102506392): peroxisomal biogenesis factor 16 [K13335]
- PEX3 (102507272): peroxisomal biogenesis factor 3 isoform X1 [K13336]
- PEX19 (102517654): LOW QUALITY PROTEIN: peroxisomal biogenesis factor 19 [K13337]
- ABCD3 (102511665): ATP-binding cassette sub-family D member 3 isoform X3 [K05677; EC 7.6.2.4]
- PEX1 (102519961): LOW QUALITY PROTEIN: peroxisome biogenesis factor 1 [K13338; EC 3.6.4.-]
- PEX6 (102507997): peroxisome biogenesis factor 6 [K13339; EC 3.6.4.-]
- PEX26 (102521870): peroxisome assembly protein 26 [K13340]
- PEX7 (102514657): peroxisomal biogenesis factor 7 [K13341]
- PEX5 (102515105): peroxisomal biogenesis factor 5 isoform X2 [K13342]
- PEX5L (102519081): LOW QUALITY PROTEIN: PEX5-related protein [K13342]
- PEX14 (102509892): peroxisomal membrane protein PEX14 [K13343]
- PEX13 (102504291): peroxisome biogenesis factor 13 isoform X1 [K13344]
- PEX12 (102522338): peroxisome assembly protein 12 isoform X2 [K13345]
- PEX10 (102505128): peroxisome biogenesis factor 10 isoform X1 [K13346; EC 2.3.2.27]
- PEX2 (102503509): peroxisome biogenesis factor 2 [K06664; EC 2.3.2.27, 2.3.2.36]
- PXMP2 (102510029): peroxisomal membrane protein 2 isoform X1 [K13347]
- 102515470: LOW QUALITY PROTEIN: peroxisomal membrane protein 2-like [K13347]
- MPV17L2 (102513693): mpv17-like protein 2 [K13348]
- MPV17 (102514175): protein Mpv17 isoform X2 [K13348]
- MPV17L (102514697): mpv17-like protein isoform X1 [K13349]
- PXMP4 (102511003): peroxisomal membrane protein 4 isoform X2 [K13350]
- PEX11A (102508011): peroxisomal membrane protein 11A isoform X1 [K13351]
- PEX11B (102518946): peroxisomal membrane protein 11B [K13352]
- PEX11G (102509557): peroxisomal membrane protein 11C [K13353]
- SLC25A17 (102517071): peroxisomal membrane protein PMP34 isoform X2 [K13354]
- HACL1 (102508961): 2-hydroxyacyl-CoA lyase 1 isoform X1 [K12261; EC 4.1.2.63]
- AMACR (102518501): alpha-methylacyl-CoA racemase [K01796; EC 5.1.99.4]
- PHYH (102511029): phytanoyl-CoA dioxygenase, peroxisomal [K00477; EC 1.14.11.18]
- ACOX3 (102515875): LOW QUALITY PROTEIN: peroxisomal acyl-coenzyme A oxidase 3 [K00232; EC 1.3.3.6]
- ACOX1 (102512004): peroxisomal acyl-coenzyme A oxidase 1 isoform X2 [K00232; EC 1.3.3.6]
- ACOX2 (102512694): LOW QUALITY PROTEIN: peroxisomal acyl-coenzyme A oxidase 2 [K10214; EC 1.17.99.3]
- HSD17B4 (102508317): peroxisomal multifunctional enzyme type 2 [K12405; EC 1.1.1.-, 4.2.1.107, 4.2.1.119]
- SCP2 (102516689): non-specific lipid-transfer protein [K08764; EC 2.3.1.176]
- BAAT (102523415): bile acid-CoA:amino acid N-acyltransferase isoform X3 [K00659; EC 2.3.1.65, 3.1.2.27, 3.1.2.2]
- EHHADH (102519802): peroxisomal bifunctional enzyme [K07514; EC 4.2.1.17, 1.1.1.35, 5.3.3.8]
- ACAA1 (102506838): 3-ketoacyl-CoA thiolase, peroxisomal [K07513; EC 2.3.1.16]
- DECR2 (102522579): peroxisomal 2,4-dienoyl-CoA reductase isoform X8 [K13237; EC 1.3.1.124]
- ECH1 (102520180): delta(3,5)-Delta(2,4)-dienoyl-CoA isomerase, mitochondrial [K12663; EC 5.3.3.21]
- ABCD1 (102507508): ATP-binding cassette sub-family D member 1 [K05675; EC 7.6.2.4]
- ABCD2 (102510221): ATP-binding cassette sub-family D member 2 [K05676; EC 7.6.2.4]
- ABCD4 (102523326): ATP-binding cassette sub-family D member 4 isoform X4 [K05678; EC 7.6.2.8]
- SLC27A2 (102514979): very long-chain acyl-CoA synthetase [K08746; EC 6.2.1.-, 6.2.1.3]
- ACSL6 (102523503): long-chain-fatty-acid--CoA ligase 6 isoform X6 [K01897; EC 6.2.1.3]
- ACSL1 (102507504): long-chain-fatty-acid--CoA ligase 1 isoform X1 [K01897; EC 6.2.1.3]
- ACSL4 (102513167): long-chain-fatty-acid--CoA ligase 4 isoform X2 [K01897; EC 6.2.1.3]
- ACSL5 (102512123): long-chain-fatty-acid--CoA ligase 5 [K01897; EC 6.2.1.3]
- ACSL3 (102507791): long-chain-fatty-acid--CoA ligase 3 [K01897; EC 6.2.1.3]
- PECR (102511162): peroxisomal trans-2-enoyl-CoA reductase isoform X2 [K07753; EC 1.3.1.38]
- ECI2 (102523911): enoyl-CoA delta isomerase 2, mitochondrial isoform X1 [K13239; EC 5.3.3.8]
- NUDT7 (102503968): peroxisomal coenzyme A diphosphatase NUDT7 [K17879; EC 3.6.1.77]
- NUDT12 (102510854): peroxisomal NADH pyrophosphatase NUDT12 [K03426; EC 3.6.1.22]
- NUDT13 (102511331): nucleoside diphosphate-linked moiety X motif 13 isoform X1 [K03426; EC 3.6.1.22]
- NUDT19 (102508395): nucleoside diphosphate-linked moiety X motif 19 [K13355; EC 3.6.1.77]
- ACOT8 (102506493): acyl-coenzyme A thioesterase 8 [K11992; EC 3.1.2.27]
- CRAT (102506902): carnitine O-acetyltransferase isoform X1 [K00624; EC 2.3.1.7]
- CROT (102512006): peroxisomal carnitine O-octanoyltransferase [K05940; EC 2.3.1.137]
- MLYCD (102519722): LOW QUALITY PROTEIN: malonyl-CoA decarboxylase, mitochondrial [K01578; EC 4.1.1.9]
- GNPAT (102522815): dihydroxyacetone phosphate acyltransferase [K00649; EC 2.3.1.42]
- AGPS (102507465): alkyldihydroxyacetonephosphate synthase, peroxisomal [K00803; EC 2.5.1.26]
- FAR1 (102522950): fatty acyl-CoA reductase 1 isoform X1 [K13356; EC 1.2.1.84]
- FAR2 (102505508): fatty acyl-CoA reductase 2 isoform X1 [K13356; EC 1.2.1.84]
- MVK (102510881): mevalonate kinase isoform X1 [K00869; EC 2.7.1.36]
- PMVK (102523720): phosphomevalonate kinase isoform X1 [K13273; EC 2.7.4.2]
- AGXT (102506707): serine--pyruvate aminotransferase [K00830; EC 2.6.1.44, 2.6.1.45, 2.6.1.51]
- DAO (102513211): D-amino-acid oxidase [K00273; EC 1.4.3.3]
- DDO (102510004): D-aspartate oxidase [K00272; EC 1.4.3.1]
- IDH1 (102506545): isocitrate dehydrogenase [NADP] cytoplasmic [K00031; EC 1.1.1.42]
- IDH2 (102509802): isocitrate dehydrogenase [NADP], mitochondrial [K00031; EC 1.1.1.42]
- PAOX (102509887): peroxisomal N(1)-acetyl-spermine/spermidine oxidase isoform X2 [K00308; EC 1.5.3.13]
- PIPOX (102505288): peroxisomal sarcosine oxidase isoform X1 [K00306; EC 1.5.3.1, 1.5.3.7]
- HMGCL (102516003): hydroxymethylglutaryl-CoA lyase, mitochondrial isoform X1 [K01640; EC 4.1.3.4]
- HMGCLL1 (102521399): 3-hydroxymethyl-3-methylglutaryl-CoA lyase, cytoplasmic isoform X1 [K01640; EC 4.1.3.4]
- HAO2 (102512205): hydroxyacid oxidase 2 isoform X1 [K11517; EC 1.1.3.15]
- HAO1 (102514400): hydroxyacid oxidase 1 isoform X1 [K11517; EC 1.1.3.15]
- CAT (102524165): catalase [K03781; EC 1.11.1.6]
- PRDX5 (102514564): peroxiredoxin-5, mitochondrial isoform X1 [K11187; EC 1.11.1.24]
- SOD1 (102505386): superoxide dismutase [Cu-Zn] [K04565; EC 1.15.1.1]
- 102504600: LOW QUALITY PROTEIN: superoxide dismutase [Cu-Zn]-like [K04565; EC 1.15.1.1]
- SOD2 (102522368): superoxide dismutase [Mn], mitochondrial [K04564; EC 1.15.1.1]
- NOS2 (102518523): nitric oxide synthase, inducible isoform X1 [K13241; EC 1.14.13.39]
- PRDX1 (102508982): LOW QUALITY PROTEIN: peroxiredoxin-1 [K13279; EC 1.11.1.24]
- EPHX2 (102517269): bifunctional epoxide hydrolase 2 [K08726; EC 3.3.2.10, 3.1.3.76]
- GSTK1 (102518852): glutathione S-transferase kappa 1 [K13299; EC 2.5.1.18]
- XDH (102523581): xanthine dehydrogenase/oxidase isoform X1 [K00106; EC 1.17.1.4, 1.17.3.2]
- 102516222: dehydrogenase/reductase SDR family member 4-like isoform X1 [K11147; EC 1.1.-.-]

Related pathways
- Fatty acid degradation; Primary bile acid biosynthesis; Purine metabolism; Glycerophospholipid metabolism; Ether lipid metabolism; Retinol metabolism; Terpenoid backbone biosynthesis; PPAR signaling pathway
